MapMan bin: Protein homeostasis > ubiquitin-proteasome system > ubiquitin-fold protein conjugation > SUMO conjugation (sumoylation) > SUMO E3 ligase activities > E3 ligase (HPY2/NSE2)
Species: Carpinus fangiana
Database: MapMan bin assignment (PLAZA 5.0)
Identifier: 19.2.2.2.4.2
Parent bin: Protein homeostasis > ubiquitin-proteasome system > ubiquitin-fold protein conjugation > SUMO conjugation (sumoylation) > SUMO E3 ligase activities

Genes assigned to this bin (1):
- Cfa020616
